Galactose metabolism in Hoyosella altamirensis

Class: Carbohydrate metabolism. Proteins placed by automatic annotation (unreviewed entries).

Member: UDP-glucose 4-epimerase (EC 5.1.3.2). Genes: FHU29_002922 (A0A839RR70)
  UDP-alpha-D-glucose = UDP-alpha-D-galactose [RHEA:22168]
